Thiamine diphosphate biosynthesis in Vibrio vulnificus CMCP6

Class: Cofactor biosynthesis. Proteins placed by automatic annotation (unreviewed entries).

Sub-pathway: thiamine phosphate from 4-amino-2-methyl-5-diphosphomethylpyrimidine and 4-methyl-5-(2-phosphoethyl)-thiazole
Step 1 of 1: thiamine phosphate synthase (EC 2.5.1.3). Genes: thiE (VV1_0963, A0A3Q0L2W2)
  2-[(2R,5Z)-2-carboxy-4-methylthiazol-5(2H)-ylidene]ethyl phosphate + 4-amino-2-methyl-5-(diphosphooxymethyl)pyrimidine + 2 H(+) = thiamine phosphate + CO2 + diphosphate [RHEA:47844]
  2-(2-carboxy-4-methylthiazol-5-yl)ethyl phosphate + 4-amino-2-methyl-5-(diphosphooxymethyl)pyrimidine + 2 H(+) = thiamine phosphate + CO2 + diphosphate [RHEA:47848]
  4-methyl-5-(2-phosphooxyethyl)-thiazole + 4-amino-2-methyl-5-(diphosphooxymethyl)pyrimidine + H(+) = thiamine phosphate + diphosphate [RHEA:22328]

Sub-pathway: thiamine diphosphate from thiamine phosphate
Step 1 of 1: thiamine-phosphate kinase (EC 2.7.4.16). Genes: thiL (VV1_0317, A0A3Q0L1T1)
  thiamine phosphate + ATP = thiamine diphosphate + ADP [RHEA:15913]

Not placed at a step:
Other members. Genes: VV2_1433 (A0A3Q0L0I2)
